Histidine metabolism - Trueperella pecoris
KEGG pathway tpec00340
Organism: Trueperella pecoris (Prokaryotes > Bacteria > Actinomycetota > Trueperella)
Projected from a reference pathway through KEGG orthologs, so not all of it need apply to this organism.
Class: Metabolism > Amino acid metabolism

[Histidine biosynthesis, PRPP => histidine (module M00026, complete in this genome)]
1. 5-Phospho-alpha-D-ribose 1-diphosphate <=> 1-(5-Phospho-D-ribosyl)-ATP. 1-(5-Phospho-D-ribosyl)-ATP + Diphosphate <=> ATP + 5-Phospho-alpha-D-ribose 1-diphosphate (R01071, EC 2.4.2.17). Catalysed by ATP phosphoribosyltransferase: HLG82_04875.
2. 1-(5-Phospho-D-ribosyl)-ATP => Phosphoribosyl-AMP. 1-(5-Phospho-D-ribosyl)-ATP + H2O <=> Phosphoribosyl-AMP + Diphosphate (R04035, EC 3.6.1.31). Catalysed by phosphoribosyl-ATP pyrophosphohydrolase: HLG82_04880.
3. Phosphoribosyl-AMP => 5-(5-Phospho-D-ribosylaminoformimino)-1-(5-phosphoribosyl)-imidazole-4-carboxamide. Phosphoribosyl-AMP + H2O <=> 5-(5-Phospho-D-ribosylaminoformimino)-1-(5-phosphoribosyl)-imidazole-4-carboxamide (R04037, EC 3.5.4.19). Catalysed by phosphoribosyl-AMP cyclohydrolase: hisI (HLG82_04600).
4. 5-(5-Phospho-D-ribosylaminoformimino)-1-(5-phosphoribosyl)-imidazole-4-carboxamide <=> N-(5'-Phospho-D-1'-ribulosylformimino)-5-amino-1-(5''-phospho-D-ribosyl)-4-imidazolecarboxamide (R04640, EC 5.3.1.16). Catalysed by phosphoribosyl isomerase A: priA (HLG82_04135).
5. N-(5'-Phospho-D-1'-ribulosylformimino)-5-amino-1-(5''-phospho-D-ribosyl)-4-imidazolecarboxamide => D-erythro-1-(Imidazol-4-yl)glycerol 3-phosphate. N-(5'-Phospho-D-1'-ribulosylformimino)-5-amino-1-(5''-phospho-D-ribosyl)-4-imidazolecarboxamide + L-Glutamine <=> D-erythro-1-(Imidazol-4-yl)glycerol 3-phosphate + 1-(5'-Phosphoribosyl)-5-amino-4-imidazolecarboxamide + L-Glutamate (R04558, EC 4.3.2.10). Catalysed by imidazole glycerol-phosphate synthase subunit HisF: hisF (HLG82_04595); imidazole glycerol-phosphate synthase subunit HisH: hisH (HLG82_04130).
6. D-erythro-1-(Imidazol-4-yl)glycerol 3-phosphate => 3-(Imidazol-4-yl)-2-oxopropyl phosphate. D-erythro-1-(Imidazol-4-yl)glycerol 3-phosphate <=> 3-(Imidazol-4-yl)-2-oxopropyl phosphate + H2O (R03457, EC 4.2.1.19). Catalysed by imidazoleglycerol-phosphate dehydratase: hisB (HLG82_04120).
7. 3-(Imidazol-4-yl)-2-oxopropyl phosphate <=> L-Histidinol phosphate. L-Histidinol phosphate + 2-Oxoglutarate <=> 3-(Imidazol-4-yl)-2-oxopropyl phosphate + L-Glutamate (R03243, EC 2.6.1.9). Catalysed by histidinol-phosphate aminotransferase: HLG82_04115, HLG82_09100.
8. L-Histidinol phosphate => L-Histidinol. L-Histidinol phosphate + H2O <=> L-Histidinol + Orthophosphate (R03013, EC 3.1.3.15). Catalysed by histidinol-phosphatase: hisN (HLG82_07390).
9. L-Histidinol => L-Histidinal. L-Histidinol + NAD+ <=> L-Histidinal + NADH + H+ (R03012, EC 1.1.1.23). Catalysed by histidinol dehydrogenase: hisD (HLG82_04110).
10. L-Histidinal => L-Histidine. L-Histidinal + H2O + NAD+ <=> L-Histidine + NADH + H+ (R01163, EC 1.1.1.23). Catalysed by histidinol dehydrogenase: hisD.

[Modules complete in this genome]
Histidine biosynthesis, PRPP => histidine (M00026)
